One subsystem of Path2Models BMID000000141787, a genome-scale metabolic model of Psychrobacter sp. (strain PRwf-1): 19 reactions and 27 genes.
The model assigns no subsystems; reactions are grouped by the KEGG pathway of their KEGG reaction, so a group may be only a fragment of its pathway. Arrows are two-way because the pipeline did not curate directions.

reaction | equation | compartment | EC | gene rule | PMID
Phenylpyruvate:oxygen oxidoreductase (hydroxylating,decarboxylating) | CO(2) + (2-hydroxyphenyl)acetate ⇌ keto-phenylpyruvate + dioxygen | intracellular | 1.13.11.27 | PsycPRwf_1040 or MetaCyc_GHZF_1060_MONOMER | -
Phenethylamine:oxygen oxidoreductase (deaminating) | H2O + dioxygen + phenylethylamine ⇌ NH4(+) + hydrogen peroxide + phenylacetaldehyde | intracellular | 1.4.3.21, 1.4.3.22, 1.4.3.4, 1.4.3.6 | PsycPRwf_2357 | -
D-phenylalanine:acceptor oxidoreductase (deaminating) | H2O + D-phenylalanine zwitterion + an oxidized electron acceptor ⇌ NH4(+) + keto-phenylpyruvate + AH2 | intracellular | 1.4.99.1 | PsycPRwf_0474 | -
L-phenylalanine:NAD+ oxidoreductase (deaminating) | H2O + NAD(+) + L-phenylalanine ⇌ H(+) + NADH(2-) + NH4(+) + keto-phenylpyruvate | intracellular | 1.4.1.20, 1.4.1.9 | PsycPRwf_0225 or PsycPRwf_0504 or PsycPRwf_1249 | -
(S)-3-hydroxyacyl-CoA:NAD+ oxidoreductase | H(+) + NADH(2-) + 3-oxoadipyl-CoA(5-) ⇌ 3-hydroxyadipyl-CoA + NAD(+) | intracellular | 1.1.1.157, 1.1.1.35 | PsycPRwf_1185 or PsycPRwf_2100 or MetaCyc_GHZF_2148_MONOMER | -
(3S)-3-hydroxyacyl-CoA hydro-lyase | H2O + 2,3-didehydroadipoyl-CoA ⇌ 3-hydroxyadipyl-CoA | intracellular | 4.2.1.17 | PsycPRwf_1185 or PsycPRwf_2100 | -
acetaldehyde:NAD+ oxidoreductase (CoA-acetylating) | H(+) + NADH(2-) + acetyl-CoA(4-) ⇌ CoA + acetaldehyde + NAD(+) | intracellular | 1.2.1.10 | MetaCyc_GHZF_759_MONOMER or MetaCyc_GHZF_781_MONOMER or MetaCyc_GHZF_1212_MONOMER or MetaCyc_GHZF_1261_MONOMER or MetaCyc_GHZF_1400_MONOMER or MetaCyc_GHZF_1468_MONOMER | -
Phenylethylalcohol:NAD+ oxidoreductase | H(+) + NADH(2-) + phenylacetaldehyde ⇌ 2-phenylethanol + NAD(+) | intracellular | 1.1.1.1, 1.1.1.90 | MetaCyc_GHZF_17_MONOMER or MetaCyc_GHZF_106_MONOMER or MetaCyc_GHZF_1017_MONOMER or MetaCyc_GHZF_1115_MONOMER or MetaCyc_GHZF_2451_MONOMER | -
L-Phenylalanine:oxygen oxidoreductase (deaminating) | H2O + dioxygen + L-phenylalanine ⇌ NH4(+) + keto-phenylpyruvate + hydrogen peroxide | intracellular | 1.4.3.2 | PsycPRwf_0225 or PsycPRwf_0504 or PsycPRwf_1249 | -
L-Phenylalanine:2-oxoglutarate aminotransferase | 2-oxoglutarate + L-phenylalanine ⇌ keto-phenylpyruvate + L-glutamate | intracellular | 2.6.1.1, 2.6.1.24, 2.6.1.42, 2.6.1.5, 2.6.1.57, 2.6.1.58, 2.6.1.60, 2.6.1.7, 2.6.1.9 | PsycPRwf_0225 or PsycPRwf_0504 or PsycPRwf_1249 or MetaCyc_GHZF_231_MONOMER | -
L-phenylalanine:pyruvate aminotransferase | pyruvate + L-phenylalanine ⇌ keto-phenylpyruvate + L-alanine zwitterion | intracellular | 2.6.1.58 | PsycPRwf_0225 or PsycPRwf_0504 or PsycPRwf_1249 | -
L-Phenylalanine,tetrahydrobiopterin:oxygen oxidoreductase (4-hydroxylating) | 5,6,7,8-tetrahydrobiopterin + dioxygen + L-phenylalanine ⇌ H2O + D-erythro-7,8-dihydrobiopterin + L-tyrosine zwitterion | intracellular | 1.14.16.1 | PsycPRwf_1041 | -
phenylacetyl-CoA:oxygen oxidoreductase (1,2-epoxidizing) | H2O + 2-(1,2-epoxy-1,2-dihydrophenyl)acetyl-CoA + NADP(+) ⇌ H(+) + dioxygen + phenylacetyl-CoA(4-) + NADPH | intracellular | 1.14.13.149 | - | -
Phenylacetate:CoA ligase | diphosphate(3-) + AMP + phenylacetyl-CoA(4-) ⇌ CoA + ATP + phenylacetate | intracellular | 6.2.1.-, 6.2.1.30 | MetaCyc_GHZF_2116_MONOMER | -
2-(1,2-epoxy-1,2-dihydrophenyl)acetyl-CoA isomerase | oxepin-CoA ⇌ 2-(1,2-epoxy-1,2-dihydrophenyl)acetyl-CoA | intracellular | 5.3.3.18 | PsycPRwf_0903 or MetaCyc_GHZF_921_MONOMER | -
Succinyl-CoA:acetyl-CoA C-acyltransferase | CoA + 3-oxoadipyl-CoA(5-) ⇌ acetyl-CoA(4-) + succinyl-CoA(5-) | intracellular | 2.3.1.-, 2.3.1.16, 2.3.1.174 | PsycPRwf_2099 | -
R09839 | CoA + 3-oxo-5,6-dehydrosuberyl-CoA ⇌ acetyl-CoA(4-) + 2,3-didehydroadipoyl-CoA | intracellular | - | PsycPRwf_0903 | -
2-oxepin-2(3H)-ylideneacetyl-CoA hydrolyase | H2O + oxepin-CoA ⇌ 3-oxo-5,6-dehydrosuberyl-CoA semialdehyde | intracellular | 3.7.1.16 | - | -
3-oxo-5,6-dehydrosuberyl-CoA semialdehyde:NADP+ oxidoreductase | H2O + 3-oxo-5,6-dehydrosuberyl-CoA semialdehyde + NADP(+) ⇌ 2 H(+) + 3-oxo-5,6-dehydrosuberyl-CoA + NADPH | intracellular | 1.17.1.7 | - | -

Genes: PsycPRwf_2357, PsycPRwf_1040, MetaCyc_GHZF_1060_MONOMER, PsycPRwf_0225, PsycPRwf_0504, PsycPRwf_1249, MetaCyc_GHZF_231_MONOMER, PsycPRwf_0474, PsycPRwf_1041, PsycPRwf_0903, MetaCyc_GHZF_921_MONOMER, PsycPRwf_2099, PsycPRwf_1185, PsycPRwf_2100, MetaCyc_GHZF_2148_MONOMER, MetaCyc_GHZF_759_MONOMER, MetaCyc_GHZF_781_MONOMER, MetaCyc_GHZF_1212_MONOMER, MetaCyc_GHZF_1261_MONOMER, MetaCyc_GHZF_1400_MONOMER, MetaCyc_GHZF_1468_MONOMER, MetaCyc_GHZF_2116_MONOMER, MetaCyc_GHZF_17_MONOMER, MetaCyc_GHZF_106_MONOMER, MetaCyc_GHZF_1017_MONOMER, MetaCyc_GHZF_1115_MONOMER, MetaCyc_GHZF_2451_MONOMER

Subsystem: Phenylalanine metabolism